Organism: Mycobacterium marinum M, genome GCF_000018345.1 (Actinomycetota); 12 of 16 orthologous groups of one pathway present.

- GltA, Citrate synthase (COG0372; EC 2.3.3.16): MMAR_RS06845 (WP_012393247.1, 377 aa), MMAR_RS23255 (WP_012396181.1, 431 aa), MMAR_RS23270 (WP_012396184.1, 373 aa)
  oxaloacetate + acetyl-CoA + H2O = citrate + CoA + H(+)
- AcnA, Aconitase A (COG1048; EC 4.2.1.3): MMAR_RS11365 (WP_085979813.1, 939 aa)
  citrate = D-threo-isocitrate
- Icd, Isocitrate dehydrogenase (COG0538; EC 1.1.1.42): MMAR_RS05870 (WP_012393066.1, 408 aa)
  D-threo-isocitrate + NADP(+) = 2-oxoglutarate + CO2 + NADPH
- IcdM, Isocitrate dehydrogenase (COG2838; EC 1.1.1.42): MMAR_RS00785 (WP_012392157.1, 745 aa)
  D-threo-isocitrate + NADP(+) = 2-oxoglutarate + CO2 + NADPH
- LeuB, Isocitrate dehydrogenase (COG0473; EC 1.1.1.42): MMAR_RS08490 (WP_012393531.1, 339 aa)
  D-threo-isocitrate + NADP(+) = 2-oxoglutarate + CO2 + NADPH
- SucA, 2-oxoglutarate dehydrogenase complex, dehydrogenase (E1) component (COG0567; EC 1.2.4.2): MMAR_RS21005 (WP_015356772.1, 1245 aa)
  N(6)-[(R)-lipoyl]-L-lysyl-[protein] + 2-oxoglutarate + H(+) = N(6)-[(R)-S(8)-succinyldihydrolipoyl]-L-lysyl-[protein] + CO2
- SucD, Succinyl-CoA synthetase, alpha subunit (COG0074; EC 6.2.1.5): MMAR_RS22795 (WP_012396099.1, 300 aa)
  succinate + ATP + CoA = succinyl-CoA + ADP + phosphate
- SucC, Succinyl-CoA synthetase, beta subunit (COG0045; EC 6.2.1.5): MMAR_RS22800 (WP_012396100.1, 387 aa)
  succinate + ATP + CoA = succinyl-CoA + ADP + phosphate
- SdhA, Succinate dehydrogenase, flavoprotein subunit (COG1053; EC 1.3.5.1): MMAR_RS01005 (WP_012392202.1, 534 aa), MMAR_RS02515 (WP_012392479.1, 642 aa), MMAR_RS05945 (WP_012393081.1, 584 aa), MMAR_RS13430 (WP_041324638.1, 493 aa), MMAR_RS23935 (WP_012396313.1, 584 aa), MMAR_RS23960 (WP_012396317.1, 537 aa), MMAR_RS25200 (WP_036451159.1, 564 aa)
  a quinone + succinate = fumarate + a quinol
- SdhB/FrdB, Succinate dehydrogenase, Fe-S protein subunit (COG0479; EC 1.3.5.1): MMAR_RS02510 (WP_012392478.1, 248 aa), MMAR_RS05940 (WP_012393080.1, 270 aa)
  a quinone + succinate = fumarate + a quinol
- FumC, Fumarase hydratase, class II (COG0114; EC 4.2.1.2): MMAR_RS21865 (WP_012395931.1, 476 aa)
  (S)-malate = fumarate + H2O
- Mdh, Malate dehydrogenase (COG0039; EC 1.1.1.37): MMAR_RS21025 (WP_012395771.1, 329 aa)
  (S)-malate + NAD(+) = oxaloacetate + NADH + H(+)
Not found in this genome: AcnB (COG1049), TtdA (COG1951), FumA (COG1838), AllD (COG2055)

Pathway or system: TCA cycle.
